Pathway: Glycolysis / Gluconeogenesis - Methanocaldococcus bathoardescens
KEGG pathway mjh00010
Organism: Methanocaldococcus bathoardescens (Prokaryotes > Archaea > Methanobacteriota > Methanocaldococcus)
Genes are placed on KEGG's reference pathway by orthology. The organism may not use every step.
Class: Metabolism > Carbohydrate metabolism

Glycolysis is the process of converting glucose into pyruvate and generating small amounts of ATP (energy) and NADH (reducing power). It is a central pathway that produces important precursor metabolites: six-carbon compounds of glucose-6P and fructose-6P and three-carbon compounds of glycerone-P, glyceraldehyde-3P, glycerate-3P, phosphoenolpyruvate, and pyruvate. Acetyl-CoA, another important precursor metabolite, is produced by oxidative decarboxylation of pyruvate. When the enzyme genes of this pathway are examined in completely sequenced genomes, the reaction steps of three-carbon compounds from glycerone-P to pyruvate form a conserved core module, which is found in almost all organisms and which sometimes contains operon structures in bacterial genomes. Gluconeogenesis is a synthesis pathway of glucose from noncarbohydrate precursors. It is essentially a reversal of glycolysis with minor variations of alternative paths.

Glycolysis (Embden-Meyerhof pathway), glucose => pyruvate (module M00001, complete in this genome):
(1) alpha-D-Glucose => alpha-D-Glucose 6-phosphate. alpha-D-Glucose + ADP <=> alpha-D-Glucose 6-phosphate + AMP (R09085, EC 2.7.1.147). Catalysed by ADP-dependent phosphofructokinase/glucokinase: JH146_0031.
(2) alpha-D-Glucose 6-phosphate <=> D-Fructose 6-phosphate (R13199, EC 5.3.1.9). Catalysed by glucose-6-phosphate isomerase: JH146_0030.
(3) D-Fructose 6-phosphate => D-Fructose 1,6-bisphosphate. ADP + D-Fructose 6-phosphate <=> AMP + D-Fructose 1,6-bisphosphate (R05805, EC 2.7.1.146). Catalysed by ADP-dependent phosphofructokinase/glucokinase: JH146_0031.
(4) D-Fructose 1,6-bisphosphate <=> Glycerone phosphate + D-Glyceraldehyde 3-phosphate (R01068, EC 4.1.2.13). Catalysed by fructose 1,6-bisphosphate aldolase/phosphatase: JH146_0875; fructose-bisphosphate aldolase / 6-deoxy-5-ketofructose 1-phosphate synthase: JH146_0289; fructose-bisphosphate aldolase / 2-amino-3,7-dideoxy-D-threo-hept-6-ulosonate synthase: JH146_1314.
(5) Glycerone phosphate <=> D-Glyceraldehyde 3-phosphate. D-Glyceraldehyde 3-phosphate <=> Glycerone phosphate (R01015, EC 5.3.1.1). Catalysed by triosephosphate isomerase (TIM): JH146_0144.
(6) D-Glyceraldehyde 3-phosphate <=> 3-Phospho-D-glyceroyl phosphate. D-Glyceraldehyde 3-phosphate + Orthophosphate + NAD+ <=> 3-Phospho-D-glyceroyl phosphate + NADH + H+ (R01061, EC 1.2.1.59). Catalysed by glyceraldehyde-3-phosphate dehydrogenase (NAD(P)+) (phosphorylating): JH146_0701. Alternatively: D-Glyceraldehyde 3-phosphate + Orthophosphate + NADP+ <=> 3-Phospho-D-glyceroyl phosphate + NADPH + H+ (R01063, EC 1.2.1.59). Catalysed by glyceraldehyde-3-phosphate dehydrogenase (NAD(P)+) (phosphorylating): JH146_0701.
(7) 3-Phospho-D-glyceroyl phosphate <=> 3-Phospho-D-glycerate. ATP + 3-Phospho-D-glycerate <=> ADP + 3-Phospho-D-glyceroyl phosphate (R01512, EC 2.7.2.3). Catalysed by phosphoglycerate kinase: JH146_0862.
Alternative to steps 6-7: D-Glyceraldehyde 3-phosphate => 3-Phospho-D-glycerate. D-Glyceraldehyde 3-phosphate + H2O + 2 Oxidized ferredoxin <=> 3-Phospho-D-glycerate + 2 H+ + 2 Reduced ferredoxin (R07159, EC 1.2.7.6). Catalysed by glyceraldehyde-3-phosphate dehydrogenase (ferredoxin): JH146_0660.
(8) 3-Phospho-D-glycerate <=> 2-Phospho-D-glycerate. 2-Phospho-D-glycerate <=> 3-Phospho-D-glycerate (R01518, EC 5.4.2.12). Catalysed by 2,3-bisphosphoglycerate-independent phosphoglycerate mutase: JH146_0023, JH146_0276.
(9) 2-Phospho-D-glycerate <=> Phosphoenolpyruvate. 2-Phospho-D-glycerate <=> Phosphoenolpyruvate + H2O (R00658, EC 4.2.1.11). Catalysed by enolase 1/2/3: JH146_1568.
(10) Phosphoenolpyruvate => Pyruvate. ATP + Pyruvate <=> ADP + Phosphoenolpyruvate (R00200, EC 2.7.1.40). Catalysed by pyruvate kinase: JH146_0769.

Further reactions:
D-Fructose 1,6-bisphosphate => D-Fructose 6-phosphate. D-Fructose 1,6-bisphosphate + H2O <=> D-Fructose 6-phosphate + Orthophosphate (R00762, EC 3.1.3.11). Catalysed by fructose 1,6-bisphosphate aldolase/phosphatase: JH146_0875.
Pyruvate <=> Acetyl-CoA. 2 Reduced ferredoxin + Acetyl-CoA + CO2 + 2 H+ <=> 2 Oxidized ferredoxin + Pyruvate + CoA (R01196, EC 1.2.7.1, 1.2.7.11). Catalysed by pyruvate ferredoxin oxidoreductase alpha subunit: JH146_0157; pyruvate ferredoxin oxidoreductase beta subunit: JH146_0158; pyruvate ferredoxin oxidoreductase delta subunit: JH146_0156; pyruvate ferredoxin oxidoreductase gamma subunit: JH146_0155; 2-oxoglutarate/2-oxoacid ferredoxin oxidoreductase subunit alpha: JH146_0234; 2-oxoglutarate/2-oxoacid ferredoxin oxidoreductase subunit beta: JH146_0197.
beta-D-Glucose <=> beta-D-Glucose 6-phosphate. beta-D-Glucose + ADP <=> beta-D-Glucose 6-phosphate + AMP (R09086, EC 2.7.1.147). Catalysed by ADP-dependent phosphofructokinase/glucokinase: JH146_0031.
alpha-D-Glucose 6-phosphate <=> beta-D-Glucose 6-phosphate (R02739, EC 5.3.1.9). Catalysed by glucose-6-phosphate isomerase: JH146_0030.
alpha-D-Glucose 6-phosphate <=> beta-D-Fructose 6-phosphate (R02740, EC 5.3.1.9). Catalysed by glucose-6-phosphate isomerase: JH146_0030.
Pyruvate <=> Phosphoenolpyruvate. ATP + Pyruvate + H2O <=> AMP + Phosphoenolpyruvate + Orthophosphate (R00199, EC 2.7.9.2). Catalysed by pyruvate, water dikinase: JH146_0192.
Acetyl-CoA => Acetate. ATP + Acetate + CoA <=> ADP + Acetyl-CoA + Orthophosphate (R00229, EC 6.2.1.13). Catalysed by acetate---CoA ligase (ADP-forming): JH146_0815.

Compounds on the reference map, across all species:
Pyruvate; Acetyl-CoA; D-Glucose; Acetate; Oxaloacetate; Thiamin diphosphate; Phosphoenolpyruvate; Acetaldehyde; D-Fructose 6-phosphate; D-Glucose 1-phosphate; Glycerone phosphate; D-Glyceraldehyde 3-phosphate; (S)-Lactate; 3-Phospho-D-glycerate; beta-D-Glucose; 3-Phospho-D-glyceroyl phosphate; alpha-D-Glucose; D-Fructose 1,6-bisphosphate; Ethanol; 2-Phospho-D-glycerate; alpha-D-Glucose 6-phosphate; 2,3-Bisphospho-D-glycerate; beta-D-Glucose 6-phosphate; Salicin; 2-(alpha-Hydroxyethyl)thiamine diphosphate; Arbutin; Arbutin 6-phosphate; Salicin 6-phosphate; Enzyme N6-(lipoyl)lysine; Enzyme N6-(dihydrolipoyl)lysine; [Dihydrolipoyllysine-residue acetyltransferase] S-acetyldihydrolipoyllysine

Modules complete in this genome:
Glycolysis, core module involving three-carbon compounds (M00002)
Glycolysis (Embden-Meyerhof pathway), glucose => pyruvate (M00001)
Pyruvate oxidation, pyruvate => acetyl-CoA (M00307)

Related pathways:
Citrate cycle (TCA cycle); Pentose phosphate pathway; Starch and sucrose metabolism; Pyruvate metabolism; Propanoate metabolism; Carbon fixation by Calvin cycle
